Thiamine biosynthesis in Abyssibius alkaniclasticus 960558

Genome GCF_020447305.1 (Alphaproteobacteria); 2 of 11 orthologous groups present.

- ThiE, Thiamine monophosphate synthase (COG0352; EC 2.5.1.3): LGT41_RS13505 (WP_274127431.1, 209 aa)
- ThiN, Thiamine pyrophosphokinase (COG1564; EC 2.7.6.2): LGT41_RS15170 (WP_274127768.1, 211 aa)
Not found in this genome: ThiC (COG0422), ThiD (COG0351), ThiS (COG2104), ThiI (COG0301), ThiG (COG2022), ThiH (COG1060), ThiL (COG0611), ThiM (COG2145), ThiR (COG1992)
